EMBL GEMs Haloechinothrix alba DSM 45207: genome-scale metabolic model of Haloechinothrix alba DSM 45207
Built automatically with CarveMe from the RefSeq genome (Machado et al. 2018, PMID 30192979).

The model has 1300 reactions, 956 metabolites and 799 genes. Metabolites by compartment: cytosol 727, periplasm 123, extracellular space 106.
The model file names no subsystems; reactions are grouped by the subsystem or pathway that their identifiers have in BiGG, VMH, KEGG or MetaCyc, so a group may be only a fragment of its pathway.

Subsystems (reactions, genes):
- Cofactor and Prosthetic Group Biosynthesis: 123, 113
- Exchange and demand reactions: 107, 0
- Transport, Inner Membrane: 94, 38
- Nucleotide Salvage Pathway: 80, 66
- Alternate Carbon Metabolism: 72, 71
- Cell Envelope Biosynthesis: 64, 37
- Glycerophospholipid metabolism: 60, 14
- Transport: 47, 40
- Membrane Lipid Metabolism: 47, 33
- Transport, Outer Membrane Porin: 34, 1
- Inorganic Ion Transport and Metabolism: 33, 17
- Transport, extracellular: 29, 18
- Arginine and proline metabolism: 26, 27
- Purine and Pyrimidine Biosynthesis: 21, 21
- Valine, leucine, and isoleucine metabolism: 19, 19
- Methionine Metabolism: 19, 12
- Glycolysis / Gluconeogenesis: 19, 29
- Tyrosine, Tryptophan, and Phenylalanine Metabolism: 19, 20
- Reactions with no subsystem: 19, 16
- Histidine metabolism: 16, 17
- Citric Acid Cycle: 14, 20
- Oxidative Phosphorylation: 14, 28
- Aromatic Compounds Degradation, B Ketoadipate pathway: 13, 18
- Threonine and Lysine Metabolism: 13, 18
- Folate Metabolism: 13, 13
- Fatty Acid Metabolism: 12, 7
- Membrane Metabolism: 11, 4
- Pentose phosphate pathway: 11, 13
- Pyruvate metabolism: 9, 10
- Cysteine Metabolism: 9, 13
- Glycine and Serine Metabolism: 9, 11
- Transport, Outer Membrane: 8, 1
- Vitamins and Cofactor Biosynthesis: 8, 6
- Redox Metabolism: 8, 6
- Nitrogen metabolism: 8, 6
- Murein Recycling: 7, 2
- Aromatic Compound degradation: 7, 6
- Anaplerotic Reactions: 7, 9
- Tyrosine metabolism: 6, 5
- 4 hydroxyphenylacetate catabolism: 6, 3
- Sulfur metabolism: 6, 4
- Lysine metabolism: 6, 4
- Amino acids and related molecules: 6, 5
- Fatty acid activation: 6, 9
- Lipids: 5, 6
- Alanine and Aspartate Metabolism: 5, 7
- Carbohydrates and related molecules: 5, 1
- TCA cycle: 4, 7
- Polyprenyl Metabolism: 4, 1
- Valine, leucine and isoleucine degradation: 4, 4
- Fatty Acid Degradation: 3, 10
- Propanoate metabolism: 3, 10
- Amino Acid Metabolism: 3, 5
- Glycerolipid metabolism: 3, 5
- Methylglyoxal Metabolism: 3, 6
- Putative Transporters: 3, 1
- Phosphate and sulfur: 3, 1
- Membrane bioenergetics: 3, 4
- Glutamate metabolism: 3, 5
- Glycine, serine, alanine, and threonine metabolism: 3, 2
- Central Metabolism: 3, 6
- Murein Biosynthesis: 3, 4
- PHAs Metabolism: 2, 1
- Nucleotide Metabolism: 2, 2
- Purine synthesis: 2, 1
- Purine metabolism: 2, 2
- Glycine, serine and threonine metabolism: 2, 2
- Butanoate metabolism: 2, 2
- Other Amino Acid Metabolism: 2, 1
- Secondary transporters: 2, 0
- Riboflavin metabolism: 2, 2
- Galactose metabolism: 2, 0
- Glyoxylate Metabolism: 2, 2
- Glyoxylate and dicarboxylate metabolism: 2, 4
- Channel-type facilitator: 2, 6
- Fructose and mannose metabolism: 2, 3
- Biomass and maintenance functions: 2, 3
- Gluconeogenesis: 2, 4
- Cofactor Metabolism: 2, 2
- Benzoate degradation: 1, 2
- Urea cycle and metabolism of amino groups: 1, 1
- Aminosugars metabolism: 1, 1
- Thiamine metabolism: 1, 1
- IMP Biosynthesis: 1, 3
- Stickland Reaction: 1, 0
- Ubiquinone Biosynthesis: 1, 1
- Urea cycle/amino group metabolism: 1, 1
- Pyrimidine metabolism: 1, 1
- Folate biosynthesis: 1, 0
- UTP/CTP de novo Synthesis: 1, 1
- Phenylacetyl-CoA pathway: 1, 4
- Wood Ljungadhl Pathway: 1, 2
- Respiratory chain: 1, 2
- One carbon pool by folate: 1, 2
- Calvin cycle/Pentose phosphate pathway: 1, 0
- Terpenoid backbone biosynthesis: 1, 2
- Starch and sucrose metabolism: 1, 1
- Photosynthesis: 1, 1
- Inositol phosphate metabolism: 1, 1
- 1 2 Propanediol Catabolism: 1, 1
- Inositol Metabolism: 1, 1
- Energy Metabolism: 1, 1
- NAD Metabolism: 1, 1
- Nicotinate and nicotinamide metabolism: 1, 1
- Other: 1, 0
- Glutathione metabolism: 1, 1
- Aromatic Acid Breakdown: 1, 1
- Phenylalanine metabolism: 1, 5
- Respiration: 1, 1
- CoA Biosynthesis: 1, 1
- Vitamin B6 metabolism: 1, 1
- Pyridoxine Metabolism: 1, 1
- Nucleotides: 1, 2
- Oxidoreduction of electron transfer metabolites: 1, 1
- SUCC transport: 1, 1
- Cofactor and Prosthetic Group Metabolism: 1, 6
- Tryptophan metabolism: 1, 1

Biomass reaction Biomass reaction: 0.000215957 10-Formyltetrahydrofolate + 0.497466 L-Alanine + 0.000215957 S-Adenosyl-L-methionine + 0.286451 L-Arginine + 0.233442 L-Asparagine + 0.233442 L-Aspartate + 52.4155 ATP + 0.00504062 Calcium + 0.00504062 Chloride + 0.000557809 Coenzyme A + 9.68419e-05 Co2+ + 0.129292 CTP + 0.000686609 Cu2+ + 0.0886878 L-Cysteine + 0.0253397 DATP + 0.0261638 DCTP + 0.0261638 DGTP + 0.0253397 DTTP + 0.000215957 Flavin adenine dinucleotide oxidized + 0.00650293 Fe2+ + 0.00756142 Fe3+ + 0.254849 L-Glutamine + 0.254849 L-Glutamate + 0.59329 Glycine + 0.208303 GTP + 47.0666 H2O + 0.0917461 L-Histidine + 0.281354 L-Isoleucine + 0.189029 Potassium + 0.436303 L-Leucine + 0.332324 L-Lysine + 0.148832 L-Methionine + 0.00840103 Magnesium + 0.000215957 5,10-Methylenetetrahydrofolate + 0.000669178 Mn2+ + 9.68419e-05 Menaquinol 8 + 0.00177318 Nicotinamide adenine dinucleotide + 0.000432883 Nicotinamide adenine dinucleotide phosphate + 0.179414 L-Phenylalanine + 0.214074 L-Proline + 0.000215957 Pyridoxal 5'-phosphate + 0.000215957 Riboflavin + 0.208977 L-Serine + 0.004201 Sulfate + 0.000215957 5,6,7,8-Tetrahydrofolate + 0.000215957 Thiamine diphosphate + 0.245675 L-Threonine + 0.0550478 L-Tryptophan + 0.133541 L-Tyrosine + 0.0968419 Undecaprenyl-diphospho-N-acetylmuramoyl-(N-acetylglucosamine)-L-ala-D-glu-meso-2,6-diaminopimeloyl-D-ala-D-ala + 0.139553 UTP + 0.409798 L-Valine + 0.000330231 Zinc => 52.2462 ADP + 52.2462 H+ + 52.242 Phosphate + 0.749462 Diphosphate